Target: Enoph1
Organism: Mus musculus (translated from human by orthology)
Identifier: Q8BGB7
Protein name: Enolase-phosphatase E1

Regulation collected from pathway and interaction resources:
1. Signalling regulators without a cited paper, each activates Enoph1: L1cam [KEGG]
2. Binding partners, no direction known: Rnf41 [HINT, HuRI, IntAct; PMID 27803151, 33961781, 32296183]; Rps27 [HPRD, Lit-BM-17, SPIKE; PMID 16169070, 21900206]; Rps27l [HPRD, Lit-BM-17, SPIKE; PMID 16169070, 21900206]